A KEGG organism pathway
Organism: Dromaius novaehollandiae (emu) (Eukaryotes > Animals > Birds > Palaeognathae)
The steps and any description are KEGG's general ones. This genome's genes are matched to them by orthology.

Interactions and regulation (reference wiring, genes placed by orthology)
* RAPGEF1 binds CBL/CBLB.
* RAPGEF1 activates RHOQ.
* CRKL/CRK activates RHOQ.
* EXOC7 binds RHOQ.
* SOCS1 group (SOCS1, SOCS2, SOCS3, SOCS4) inhibits INSR by dephosphorylation.
* INSR activates SH2B2, CBL/CBLB, SHC1 group (SHC1, SHC2, SHC3, SHC4) and IRS1/IRS2/IRS4 by phosphorylation.
* SH2B2 activates and inhibits CBL/CBLB.
* IRS1/IRS2/IRS4 activates GRB2 and PIK3CB group (PIK3CB, PIK3CA, PIK3CD, PIK3R3, PIK3R2, PIK3R1).
* PIK3CB group activates PRKCZ/PRKCI, PDPK1 and the complex of RPTOR + MTOR via Phosphatidylinositol-3,4,5-trisphosphate.
* PRKCZ/PRKCI acts indirectly on SREBF1.
* SREBF1 indirectly activates ACACA/ACACB, FASN and HK2 group (HK2, HK1, HKDC1, HK3, GCK).
* PDPK1 activates AKT2/AKT1/AKT3 and RPS6KB2/RPS6KB1 by phosphorylation.
* PDPK1 activates PRKCZ/PRKCI by phosphorylation.
* AKT2/AKT1/AKT3 activates PDE3B and the complex of RPTOR + MTOR by phosphorylation.
* AKT2/AKT1/AKT3 inhibits FOXO1, GSK3B and TSC2 by phosphorylation.
* AKT2/AKT1/AKT3 acts indirectly on PPP1CB group (PPP1CB, PPP1CA, PPP1CC, PPP1R3A, PPP1R3B, PPP1R3E, PPP1R3D, PPP1R3C, 112990471 [PPP1R3]).
* GSK3B inhibits GYS2 by phosphorylation.
* GYS2 activates Starch.
* FOXO1 dissociates from PPARGC1A.
* FOXO1 induces expression of G6PC3/G6PC1/G6PC2, 112978751 [FBP]/112978796 [FBP] and PCK1/PCK2.
* PPP1CB group inhibits PHKG1 group (PHKG1, CALM2, CALML4, CALM1, PHKA2, PHKA1, PHKB) by dephosphorylation.
* PPP1CB group activates GYS2 by dephosphorylation.
* PHKG1 group activates PYGL/PYGB by phosphorylation.
* PYGL/PYGB inhibits Starch.
* PDE3B inhibits 3',5'-Cyclic AMP.
* 3',5'-Cyclic AMP activates PRKACB group (PRKACB, PRKAR2B, PRKAR1A, PRKAR2A, PRKAR1B).
* The complex of RPTOR + MTOR activates RPS6KB2/RPS6KB1 by phosphorylation.
* The complex of RPTOR + MTOR inhibits EIF4EBP1 by phosphorylation.
* EIF4EBP1 inhibits EIF4E/EIF4E2/EIF4E1B.
* RPS6KB2/RPS6KB1 activates RPS6.
* GRB2 activates SOS2/SOS1.
* SOS2/SOS1 activates HRAS/KRAS/NRAS.
* HRAS/KRAS/NRAS activates BRAF/RAF1.
* BRAF/RAF1 activates MAP2K1/MAP2K2 by phosphorylation.
* MAP2K1/MAP2K2 activates MAPK1 by phosphorylation.
* MAPK1 activates MKNK2/MKNK1 by phosphorylation.
* MKNK2/MKNK1 activates EIF4E/EIF4E2/EIF4E1B by phosphorylation.
* SHC1 group activates GRB2.
* PTPN1 inhibits INSR and IRS1/IRS2/IRS4 by dephosphorylation.
* INPPL1/112980832 [SHIP2] inhibits Phosphatidylinositol-3,4,5-trisphosphate.
* INPP5A inhibits Phosphatidylinositol-3,4,5-trisphosphate.
* PRKAA1 group (PRKAA1, PRKAA2, PRKAB1, PRKAB2, PRKAG1, PRKAG2, PRKAG3) inhibits ACACA/ACACB by phosphorylation.
* INS activates INSR.
* MAPK8/MAPK9/MAPK10 inhibits IRS1/IRS2/IRS4 by phosphorylation.
* IKBKB inhibits IRS1/IRS2/IRS4 by phosphorylation.
* PTPRF inhibits INSR and IRS1/IRS2/IRS4 by dephosphorylation.
* PTPRF acts indirectly on SHC1 group.
* The complex of TSC2 + TSC1 inhibits RHEB.
* RHEB activates the complex of RPTOR + MTOR.

Genes
* INS (112978921): insulin [K04526]
* INSR (112986563): insulin receptor [K04527; EC 2.7.10.1]
* IRS1 (112988889): insulin receptor substrate 1 [K16172]
* IRS2 (112984528): insulin receptor substrate 2 isoform X1 [K07187]
* IRS4 (112992577): insulin receptor substrate 2-B-like [K07187]
* PIK3R3 (112985410): phosphatidylinositol 3-kinase regulatory subunit gamma isoform X1 [K02649]
* PIK3R2 (112986570): phosphatidylinositol 3-kinase regulatory subunit beta [K02649]
* PIK3R1 (112987101): phosphatidylinositol 3-kinase regulatory subunit alpha isoform X1 [K02649]
* PIK3CB (112988892): phosphatidylinositol 4,5-bisphosphate 3-kinase catalytic subunit beta isoform [K00922; EC 2.7.1.153]
* PIK3CA (112991204): phosphatidylinositol 4,5-bisphosphate 3-kinase catalytic subunit alpha isoform [K00922; EC 2.7.1.153]
* PIK3CD (112980554): phosphatidylinositol 4,5-bisphosphate 3-kinase catalytic subunit delta isoform [K00922; EC 2.7.1.153]
* PDPK1 (112991425): 3-phosphoinositide-dependent protein kinase 1 isoform X1 [K06276; EC 2.7.11.1]
* AKT2 (112995207): RAC-beta serine/threonine-protein kinase [K04456; EC 2.7.11.1]
* AKT1 (112990648): RAC-alpha serine/threonine-protein kinase [K04456; EC 2.7.11.1]
* AKT3 (112984603): RAC-gamma serine/threonine-protein kinase isoform X1 [K04456; EC 2.7.11.1]
* GSK3B (112985074): glycogen synthase kinase-3 beta isoform X1 [K03083; EC 2.7.11.26]
* GYS2 (112978876): glycogen [starch] synthase, liver isoform X1 [K00693; EC 2.4.1.11]
* PPP1CB (112995931): serine/threonine-protein phosphatase PP1-beta catalytic subunit [K06269; EC 3.1.3.16]
* PPP1CA (112988649): serine/threonine-protein phosphatase PP1-alpha catalytic subunit [K06269; EC 3.1.3.16]
* PPP1CC (112991779): serine/threonine-protein phosphatase PP1-gamma catalytic subunit [K06269; EC 3.1.3.16]
* PPP1R3A (112993806): protein phosphatase 1 regulatory subunit 3A [K07189]
* PPP1R3B (112989311): protein phosphatase 1 regulatory subunit 3B [K07189]
* 112990471: protein phosphatase 1 regulatory subunit 3C-B-like [K07189]
* PPP1R3E (112978855): protein phosphatase 1 regulatory subunit 3E [K07189]
* PPP1R3D (112986173): protein phosphatase 1 regulatory subunit 3D [K07189]
* PPP1R3C (112979769): protein phosphatase 1 regulatory subunit 3C [K07189]
* PHKG1 (112987390): phosphorylase b kinase gamma catalytic chain, skeletal muscle/heart isoform [K00871; EC 2.7.11.19]
* PHKA2 (112995651): phosphorylase b kinase regulatory subunit alpha, liver isoform isoform X1 [K07190]
* PHKA1 (112987749): phosphorylase b kinase regulatory subunit alpha, skeletal muscle isoform [K07190]
* PHKB (112984404): phosphorylase b kinase regulatory subunit beta isoform X1 [K07190]
* CALM2 (112995946): calmodulin-2 [K02183]
* CALML4 (112989525): calmodulin-like protein 4 [K02183]
* CALM1 (112990340): LOW QUALITY PROTEIN: calmodulin-1 [K02183]
* PYGL (112994173): glycogen phosphorylase, liver form [K00688; EC 2.4.1.1]
* PYGB (112985528): glycogen phosphorylase, brain form [K00688; EC 2.4.1.1]
* PDE3B (112985679): cGMP-inhibited 3',5'-cyclic phosphodiesterase B isoform X1 [K13296; EC 3.1.4.17]
* PRKACB (112993129): cAMP-dependent protein kinase catalytic subunit beta isoform X1 [K04345; EC 2.7.11.11]
* PRKAR2B (112981772): cAMP-dependent protein kinase type II-beta regulatory subunit [K04739]
* PRKAR1A (112982542): cAMP-dependent protein kinase type I-alpha regulatory subunit [K04739]
* PRKAR2A (112984682): cAMP-dependent protein kinase type II-alpha regulatory subunit [K04739]
* PRKAR1B (112992852): cAMP-dependent protein kinase type I-beta regulatory subunit [K04739]
* PRKCZ (112981121): protein kinase C zeta type isoform X1 [K18952; EC 2.7.11.13]
* PRKCI (112986448): protein kinase C iota type [K06069; EC 2.7.11.13]
* SH2B2 (112987392): SH2B adapter protein 2 [K07193]
* SORBS1 (112980249): sorbin and SH3 domain-containing protein 1 [K06086]
* CBL (112986521): E3 ubiquitin-protein ligase CBL [K04707; EC 2.3.2.27]
* CBLB (112990518): E3 ubiquitin-protein ligase CBL-B isoform X1 [K22517; EC 2.3.2.27]
* CRKL (112994640): crk-like protein [K04438]
* CRK (112986346): adapter molecule crk isoform X1 [K04438]
* RAPGEF1 (112984153): rap guanine nucleotide exchange factor 1 isoform X1 [K06277]
* RHOQ (112995944): rho-related GTP-binding protein RhoQ [K07194]
* EXOC7 (112982497): exocyst complex component 7 isoform X1 [K07195]
* SREBF1 (112980361): sterol regulatory element-binding protein 1 [K07197]
* ACACA (112987385): acetyl-CoA carboxylase 1 isoform X1 [K11262; EC 6.4.1.2, 6.3.4.14, 2.1.3.15]
* ACACB (112991862): acetyl-CoA carboxylase 2 [K01946; EC 6.4.1.2, 6.3.4.14, 2.1.3.15]
* FASN (112990989): fatty acid synthase [K00665; EC 2.3.1.85]
* HK2 (112990014): hexokinase-2 [K00844; EC 2.7.1.1]
* HK1 (112986873): hexokinase-1 [K00844; EC 2.7.1.1]
* HKDC1 (112986876): putative hexokinase HKDC1 [K00844; EC 2.7.1.1]
* HK3 (112996892): hexokinase-3 [K00844; EC 2.7.1.1]
* GCK (112995687): glucokinase isoform X1 [K12407; EC 2.7.1.2]
* PRKAA1 (112983594): 5'-AMP-activated protein kinase catalytic subunit alpha-1 isoform X1 [K07198; EC 2.7.11.31]
* PRKAA2 (112986572): 5'-AMP-activated protein kinase catalytic subunit alpha-2 [K07198; EC 2.7.11.31]
* PRKAB1 (112994596): 5'-AMP-activated protein kinase subunit beta-1 [K07199]
* PRKAB2 (112997371): 5'-AMP-activated protein kinase subunit beta-2 isoform X1 [K07199]
* PRKAG1 (112996079): 5'-AMP-activated protein kinase subunit gamma-1 [K07200]
* PRKAG2 (112981347): 5'-AMP-activated protein kinase subunit gamma-2 isoform X1 [K07200]
* PRKAG3 (112980327): 5'-AMP-activated protein kinase subunit gamma-3 [K07200]
* FOXO1 (112988162): forkhead box protein O1 [K07201]
* PPARGC1A (112995488): peroxisome proliferator-activated receptor gamma coactivator 1-alpha isoform X1 [K07202]
* G6PC3 (112995808): glucose-6-phosphatase 3 [K01084; EC 3.1.3.9]
* G6PC1 (112991232): glucose-6-phosphatase [K01084; EC 3.1.3.9]
* G6PC2 (112979570): glucose-6-phosphatase 2 isoform X1 [K01084; EC 3.1.3.9]
* 112978751: fructose-1,6-bisphosphatase isozyme 2 [K03841; EC 3.1.3.11]
* 112978796: fructose-1,6-bisphosphatase 1 [K03841; EC 3.1.3.11]
* PCK1 (112984225): phosphoenolpyruvate carboxykinase, cytosolic [GTP] [K01596; EC 4.1.1.32]
* PCK2 (112980504): phosphoenolpyruvate carboxykinase [GTP], mitochondrial-like [K01596; EC 4.1.1.32]
* MTOR (112980549): serine/threonine-protein kinase mTOR isoform X1 [K07203; EC 2.7.11.1]
* RPTOR (112990904): regulatory-associated protein of mTOR isoform X1 [K07204]
* RPS6KB2 (112988674): ribosomal protein S6 kinase beta-2 [K04688; EC 2.7.11.1]
* RPS6KB1 (112991971): ribosomal protein S6 kinase beta-1 [K04688; EC 2.7.11.1]
* RPS6 (112981846): 40S ribosomal protein S6 [K02991]
* EIF4EBP1 (112991595): eukaryotic translation initiation factor 4E-binding protein 1 [K07205]
* EIF4E (112988561): eukaryotic translation initiation factor 4E [K03259]
* EIF4E2 (112980171): eukaryotic translation initiation factor 4E type 2 isoform X1 [K03259]
* EIF4E1B (112996864): eukaryotic translation initiation factor 4E type 1B [K03259]
* TSC1 (112984141): hamartin isoform X1 [K07206]
* TSC2 (112985370): tuberin isoform X1 [K07207]
* RHEB (112981330): GTP-binding protein Rheb isoform X1 [K07208]
* SHC1 (112995804): SHC-transforming protein 1 isoform X1 [K06279]
* SHC2 (112988087): SHC-transforming protein 2 [K17447]
* SHC3 (112978778): SHC-transforming protein 3 [K17448]
* SHC4 (112981447): SHC-transforming protein 4 [K17449]
* GRB2 (112982520): growth factor receptor-bound protein 2 [K04364]
* SOS2 (112994122): son of sevenless homolog 2 [K03099]
* SOS1 (112989403): son of sevenless homolog 1 [K03099]
* HRAS (112987947): GTPase HRas [K02833]
* KRAS (112978891): GTPase KRas isoform X1 [K07827]
* NRAS (112990244): GTPase NRas [K07828]
* BRAF (112995022): serine/threonine-protein kinase B-raf [K04365; EC 2.7.11.1]
* RAF1 (112982840): RAF proto-oncogene serine/threonine-protein kinase isoform X1 [K04366; EC 2.7.11.1]
* MAP2K1 (112996257): dual specificity mitogen-activated protein kinase kinase 1 isoform X1 [K04368; EC 2.7.12.2]
* MAP2K2 (112994722): dual specificity mitogen-activated protein kinase kinase 2 [K04369; EC 2.7.12.2]
* MAPK1 (112985606): mitogen-activated protein kinase 1 [K04371; EC 2.7.11.24]
* MKNK2 (112991568): MAP kinase-interacting serine/threonine-protein kinase 2 [K04372; EC 2.7.11.1]
* MKNK1 (112985631): MAP kinase-interacting serine/threonine-protein kinase 1 isoform X1 [K04372; EC 2.7.11.1]
* SOCS1 (112981044): suppressor of cytokine signaling 1 [K04694]
* SOCS2 (112997268): suppressor of cytokine signaling 2 [K04695]
* SOCS3 (112991621): suppressor of cytokine signaling 3 [K04696]
* SOCS4 (112983142): suppressor of cytokine signaling 4 [K04697]
* PTPN1 (112982885): tyrosine-protein phosphatase non-receptor type 1 [K05696; EC 3.1.3.48]
* PTPRF (112981278): receptor-type tyrosine-protein phosphatase F isoform X1 [K05695; EC 3.1.3.48]
* MAPK8 (112989234): mitogen-activated protein kinase 8 isoform X1 [K04440; EC 2.7.11.24]
* MAPK9 (112984234): mitogen-activated protein kinase 9 isoform X1 [K04440; EC 2.7.11.24]
* MAPK10 (112984720): mitogen-activated protein kinase 10 isoform X1 [K04440; EC 2.7.11.24]
* IKBKB (112990458): inhibitor of nuclear factor kappa-B kinase subunit beta [K07209; EC 2.7.11.10]
* 112980832: phosphatidylinositol 3,4,5-trisphosphate 5-phosphatase 2-like [K15909; EC 3.1.3.86]
* INPPL1 (112996823): phosphatidylinositol 3,4,5-trisphosphate 5-phosphatase 2-like [K15909; EC 3.1.3.86]
* INPP5A (112992662): type I inositol 1,4,5-trisphosphate 5-phosphatase isoform X1 [K01106; EC 3.1.3.56]

Compounds on the reference map, across all species
D-Glucose; Starch; 3',5'-Cyclic AMP; Phosphatidylinositol-3,4,5-trisphosphate

The pathway described above: Insulin signaling pathway - Dromaius novaehollandiae (emu)
KEGG pathway dne04910
Class: Organismal Systems > Endocrine system

Insulin binding to its receptor results in the tyrosine phosphorylation of insulin receptor substrates (IRS) by the insulin receptor tyrosine kinase (INSR). This allows association of IRSs with the regulatory subunit of phosphoinositide 3-kinase (PI3K). PI3K activates 3-phosphoinositide-dependent protein kinase 1 (PDK1), which activates Akt, a serine kinase. Akt in turn deactivates glycogen synthase kinase 3 (GSK-3), leading to activation of glycogen synthase (GYS) and thus glycogen synthesis. Activation of Akt also results in the translocation of GLUT4 vesicles from their intracellular pool to the plasma membrane, where they allow uptake of glucose into the cell. Akt also leads to mTOR-mediated activation of protein synthesis by eIF4 and p70S6K. The translocation of GLUT4 protein is also elicited through the CAP/Cbl/TC10 pathway, once Cbl is phosphorylated by INSR. Other signal transduction proteins interact with IRS including GRB2. GRB2 is part of the cascade including SOS, RAS, RAF and MEK that leads to activation of mitogen-activated protein kinase (MAPK) and mitogenic responses in the form of gene transcription. SHC is another substrate of INSR. When tyrosine phosphorylated, SHC associates with GRB2 and can thus activate the RAS/MAPK pathway independently of IRS-1.

Related pathways
* Glycolysis / Gluconeogenesis; Fatty acid biosynthesis; Starch and sucrose metabolism; MAPK signaling pathway; Phosphatidylinositol signaling system; Apoptosis
